Pathway: Arginine biosynthesis - Rufibacter radiotolerans
KEGG pathway ruf00220
Organism: Rufibacter radiotolerans (Prokaryotes > Bacteria > Bacteroidota > Rufibacter)
Projected from a reference pathway through KEGG orthologs, so not all of it need apply to this organism.
Class: Metabolism > Amino acid metabolism

Arginine biosynthesis, glutamate => acetylcitrulline => arginine (module M00845, partly present)
1) L-Glutamate => N-Acetyl-L-glutamate. Reaction R00259. No gene is listed for this step.
2) N-Acetyl-L-glutamate => N-Acetyl-L-glutamate 5-phosphate. ATP + N-Acetyl-L-glutamate <=> ADP + N-Acetyl-L-glutamate 5-phosphate (R02649, EC 2.7.2.8). Catalysed by acetylglutamate kinase: TH63_01970.
3) N-Acetyl-L-glutamate 5-phosphate => N-Acetyl-L-glutamate 5-semialdehyde. N-Acetyl-L-glutamate 5-semialdehyde + Orthophosphate + NADP+ <=> N-Acetyl-L-glutamate 5-phosphate + NADPH + H+ (R03443, EC 1.2.1.38). Catalysed by N-acetyl-gamma-glutamyl-phosphate reductase: TH63_01985.
4) N-Acetyl-L-glutamate 5-semialdehyde => N-Acetylornithine. N-Acetylornithine + 2-Oxoglutarate <=> N-Acetyl-L-glutamate 5-semialdehyde + L-Glutamate (R02283, EC 2.6.1.11). Catalysed by acetylornithine/N-succinyldiaminopimelate aminotransferase: TH63_01980.
5) N-Acetylornithine + Carbamoyl phosphate => N-Acetyl-L-citrulline. Reaction R07245. No gene is listed for this step.
6) N-Acetyl-L-citrulline => L-Citrulline. N-Acetyl-L-citrulline + H2O <=> Acetate + L-Citrulline (R09107, EC 3.5.1.16). Catalysed by acetylornithine deacetylase: TH63_01960.
7) L-Citrulline + L-Aspartate => N-(L-Arginino)succinate. ATP + L-Citrulline + L-Aspartate <=> AMP + Diphosphate + N-(L-Arginino)succinate (R01954, EC 6.3.4.5). Catalysed by argininosuccinate synthase: TH63_01990.
8) N-(L-Arginino)succinate => L-Arginine + Fumarate. N-(L-Arginino)succinate <=> Fumarate + L-Arginine (R01086, EC 4.3.2.1). Catalysed by argininosuccinate lyase: TH63_01955.

Ornithine-ammonia cycle (module M00978, partly present)
1) Ammonia => L-Glutamine. ATP + L-Glutamate + Ammonia <=> ADP + Orthophosphate + L-Glutamine (R00253, EC 6.3.1.2). Catalysed by glutamine synthetase: TH63_06890.
2) L-Glutamine => Carbamoyl phosphate. 2 ATP + L-Glutamine + HCO3- + H2O <=> 2 ADP + Orthophosphate + L-Glutamate + Carbamoyl phosphate (R00575, EC 6.3.5.5). Catalysed by carbamoyl-phosphate synthase large subunit: TH63_16735; carbamoyl-phosphate synthase small subunit: TH63_01240.
3) Carbamoyl phosphate => L-Citrulline. Reaction R01398. No gene is listed for this step.
4) L-Citrulline => N-(L-Arginino)succinate. Reaction R01954 (TH63_01990), as in step 7 of module M00845.
5) N-(L-Arginino)succinate => L-Arginine. Reaction R01086 (TH63_01955), as in step 8 of module M00845.
6) L-Arginine => CO2 + Ammonia. Reaction R13308. No gene is listed for this step.

Further reactions
- N-Acetylornithine => L-Ornithine. N-Acetylornithine + H2O <=> Acetate + L-Ornithine (R00669, EC 3.5.1.16). Catalysed by acetylornithine deacetylase: TH63_01960.
- L-Arginine => L-Ornithine + Urea. L-Arginine + H2O <=> L-Ornithine + Urea (R00551, EC 3.5.3.1). Catalysed by arginase: TH63_11150.
- L-Glutamate <=> Ammonia. L-Glutamate + NAD+ + H2O <=> 2-Oxoglutarate + Ammonia + NADH + H+ (R00243, EC 1.4.1.3). Catalysed by glutamate dehydrogenase (NAD(P)+): TH63_16915, TH63_17645.
- L-Glutamate <=> Ammonia. L-Glutamate + NADP+ + H2O <=> 2-Oxoglutarate + Ammonia + NADPH + H+ (R00248, EC 1.4.1.3). Catalysed by glutamate dehydrogenase (NAD(P)+): TH63_16915, TH63_17645.
- L-Glutamine => Ammonia. L-Glutamine + H2O <=> L-Glutamate + Ammonia (R00256, EC 6.3.5.5). Catalysed by carbamoyl-phosphate synthase large subunit: TH63_16735; carbamoyl-phosphate synthase small subunit: TH63_01240.
- 2-Oxoglutarate => L-Glutamate. L-Alanine + 2-Oxoglutarate <=> Pyruvate + L-Glutamate (R00258, EC 2.6.1.2). Catalysed by alanine-synthesizing transaminase: TH63_01845.
- 2-Oxoglutarate => L-Glutamate. L-Aspartate + 2-Oxoglutarate <=> Oxaloacetate + L-Glutamate (R00355, EC 2.6.1.1). Catalysed by aspartate aminotransferase: TH63_03175, TH63_08505.

Compounds on the reference map, across all species
CO2; Ammonia; L-Glutamate; 2-Oxoglutarate; L-Aspartate; L-Arginine; L-Glutamine; L-Ornithine; Urea; Fumarate; Carbamoyl phosphate; HCO3-; L-Citrulline; N-Acetylornithine; N-Acetyl-L-glutamate; Urea-1-carboxylate; N-Acetyl-L-glutamate 5-semialdehyde; N-(L-Arginino)succinate; N-Acetyl-L-glutamate 5-phosphate; N-Acetyl-L-citrulline; LysW-L-glutamate; LysW-L-glutamyl 5-phosphate; LysW-L-glutamate 5-semialdehyde; LysW-L-ornithine

Related pathways
- Citrate cycle (TCA cycle); Pyrimidine metabolism; Alanine, aspartate and glutamate metabolism; Arginine and proline metabolism; D-Amino acid metabolism; Nitrogen metabolism
